Arginine biosynthesis - Thermomicrobium roseum
KEGG pathway tro00220
Organism: Thermomicrobium roseum (Prokaryotes > Bacteria > Thermomicrobiota > Thermomicrobium)
Genes are placed on KEGG's reference pathway by orthology. The organism may not use every step.
Only part of this genome's gene assignments is listed here.
Class: Metabolism > Amino acid metabolism

[Arginine biosynthesis, ornithine => arginine (module M00844, complete in this genome)]
Step 1: Carbamoyl phosphate + L-Ornithine => L-Citrulline. Carbamoyl phosphate + L-Ornithine <=> Orthophosphate + L-Citrulline (R01398, EC 2.1.3.3). Catalysed by ornithine carbamoyltransferase: argF (trd_1429).
Step 2: L-Citrulline + L-Aspartate => N-(L-Arginino)succinate. ATP + L-Citrulline + L-Aspartate <=> AMP + Diphosphate + N-(L-Arginino)succinate (R01954, EC 6.3.4.5). Catalysed by argininosuccinate synthase: argG (trd_A0866).
Step 3: N-(L-Arginino)succinate => L-Arginine + Fumarate. N-(L-Arginino)succinate <=> Fumarate + L-Arginine (R01086, EC 4.3.2.1). Catalysed by argininosuccinate lyase: argH (trd_0166).

[Ornithine-ammonia cycle (module M00978, partly present)]
Step 1: Ammonia => L-Glutamine. ATP + L-Glutamate + Ammonia <=> ADP + Orthophosphate + L-Glutamine (R00253, EC 6.3.1.2). Catalysed by glutamine synthetase: glnA (trd_1557), glnA (trd_1558), trd_A0430, trd_A0665.
Step 2: L-Glutamine => Carbamoyl phosphate. 2 ATP + L-Glutamine + HCO3- + H2O <=> 2 ADP + Orthophosphate + L-Glutamate + Carbamoyl phosphate (R00575, EC 6.3.5.5). Catalysed by carbamoyl-phosphate synthase large subunit: carB (trd_0212); carbamoyl-phosphate synthase small subunit: carA (trd_0213).
Step 3: Carbamoyl phosphate => L-Citrulline. Reaction R01398 (argF), as in step 1 of module M00844.
Step 4: L-Citrulline => N-(L-Arginino)succinate. Reaction R01954 (argG), as in step 2 of module M00844.
Step 5: N-(L-Arginino)succinate => L-Arginine. Reaction R01086 (argH), as in step 3 of module M00844.
Step 6: L-Arginine => CO2 + Ammonia. Reaction R13308.

[Ornithine biosynthesis, mediated by LysW, glutamate => ornithine (module M00763, partly present)]
Step 1: L-Glutamate => LysW-L-glutamate. Reaction R10929.
Step 2: LysW-L-glutamate => LysW-L-glutamyl 5-phosphate. LysW-L-glutamate + ATP <=> LysW-L-glutamyl 5-phosphate + ADP (R10930, EC 2.7.2.19). Catalysed by [amino group carrier protein]-L-2-aminoadipate/L-glutamate 6-kinase: argB (trd_1516).
Step 3: LysW-L-glutamyl 5-phosphate => LysW-L-glutamate 5-semialdehyde. LysW-L-glutamyl 5-phosphate + NADPH + H+ <=> LysW-L-glutamate 5-semialdehyde + NADP+ + Orthophosphate (R10931, EC 1.2.1.106). Catalysed by [amino group carrier protein]-6-phospho-L-2-aminoadipate/5-phospho-L-glutamate reductase: argC (trd_1518).
Step 4: LysW-L-glutamate 5-semialdehyde => LysW-L-ornithine. LysW-L-glutamate 5-semialdehyde + L-Glutamate <=> LysW-L-ornithine + 2-Oxoglutarate (R10932, EC 2.6.1.-). Catalysed by [amino-group carrier protein]-gamma-(L-lysyl/L-ornithyl)-L-glutamate aminotransferase: trd_1515.
Step 5: LysW-L-ornithine => L-Ornithine. LysW-L-ornithine + H2O <=> L-Ornithine + alpha-Aminoadipate carrier protein LysW (R10933, EC 3.5.1.132). Catalysed by [amino group carrier protein]-lysine/ornithine hydrolase: trd_1520.

[Further reactions]
  L-Glutamate <=> Ammonia. L-Glutamate + NAD+ + H2O <=> 2-Oxoglutarate + Ammonia + NADH + H+ (R00243, EC 1.4.1.3). Catalysed by glutamate dehydrogenase (NAD(P)+): trd_1476.
  Ammonia <=> Carbamoyl phosphate. ATP + Ammonia + HCO3- <=> ADP + Carbamoyl phosphate + H2O (R00150, EC 2.7.2.2). Catalysed by carbamate kinase: arcC (trd_0571).
  L-Glutamate <=> Ammonia. L-Glutamate + NADP+ + H2O <=> 2-Oxoglutarate + Ammonia + NADPH + H+ (R00248, EC 1.4.1.3). Catalysed by glutamate dehydrogenase (NAD(P)+): trd_1476.
  L-Glutamine => Ammonia. L-Glutamine + H2O <=> L-Glutamate + Ammonia (R00256, EC 3.5.1.2, 6.3.5.5). Catalysed by carbamoyl-phosphate synthase large subunit: carB; carbamoyl-phosphate synthase small subunit: carA; phosphoribosylformylglycinamidine synthase subunit PurQ / glutaminase: purQ (trd_0748).
  Urea <=> Urea-1-carboxylate. ATP + Urea + HCO3- <=> ADP + Orthophosphate + Urea-1-carboxylate (R00774, EC 6.3.4.6). Catalysed by urea/guanidine carboxylase: trd_A0770.
  Urea => Ammonia + HCO3-. Urea + 2 H2O <=> HCO3- + 2 Ammonia (R13420, EC 3.5.1.5). Catalysed by urease subunit alpha: trd_0531; urease subunit gamma: ureA (trd_0533).
  2-Oxoglutarate => L-Glutamate. L-Aspartate + 2-Oxoglutarate <=> Oxaloacetate + L-Glutamate (R00355, EC 2.6.1.1). Catalysed by aspartate aminotransferase: trd_1303, trd_A0812.

[Modules complete in this genome]
  Arginine biosynthesis, ornithine => arginine (M00844)
